RNA processing > organelle machinery > pre-mRNA splicing > plastidial RNA splicing > group-II intron splicing > basal splicing factor (RH3)
Eragrostis curvula, MapMan bin assignment (PLAZA 5.0)

Identifier: 16.11.4.1.1.5
Parent bin: RNA processing > organelle machinery > pre-mRNA splicing > plastidial RNA splicing > group-II intron splicing

Genes assigned to this bin (2):
- EJB05_03302
- EJB05_03758
